A KEGG organism pathway
Organism: Balaenoptera musculus (blue whale) (Eukaryotes > Animals > Mammals > Artiodactyla)
The steps and any description are KEGG's general ones. This genome's genes are matched to them by orthology.

Interactions and regulation (reference wiring, genes placed by orthology)
- Key: -> activation, -| inhibition, => induced expression, =| repressed expression, --- binding, -+- dissociation, ..> indirect effect, -/- lost interaction, ... state change.
- Thromboxane A2 -> TBXA2R
- TBXA2R -> GNA13; GNAQ
- GNA13 -> ARHGEF1/ARHGEF12
- ARHGEF1/ARHGEF12 -> RHOA
- RHOA -> ROCK1/ROCK2
- ROCK1/ROCK2 -> PPP1CC group (PPP1CC, PPP1CA, PPP1CB, PPP1R12A) (phosphorylation)
- PPP1CC group -> 118880288 [MYL12]/118880289 [MYL12] (dephosphorylation)
- GNAQ -> PLCB4 group (PLCB4, PLCB1, PLCB2, PLCB3)
- PLCB4 group -> D-myo-Inositol 1,4,5-trisphosphate; Diacylglycerol
- D-myo-Inositol 1,4,5-trisphosphate -> ITPR1/ITPR2/ITPR3
- Diacylglycerol -> PRKCZ/PRKCI; RASGRP1/RASGRP2
- RASGRP1/RASGRP2 -> RAP1A group (RAP1A, RAP1B, 118898513 [RAP1B], 118900105 [RAP1B])
- RASGRP1/RASGRP2 -> PLA2G4A group (PLA2G4A, PLA2G4F, PLA2G4D, PLA2G4E, PLA2G4B) (indirect effect)
- RAP1A group -> APBB1IP
- APBB1IP -> TLN2/TLN1
- TLN2/TLN1 -> ITGA2B/ITGB3
- ITGA2B/ITGB3 -> GNA13
- ITGA2B/ITGB3 --- FGA/FGB/FGG
- GNA13 -> SRC
- SRC -> ARHGAP35 (phosphorylation)
- SRC -> 118895622 [FCGR2A]
- ARHGAP35 -| RHOA
- 118895622 [FCGR2A] -> SYK
- SYK -> PLCG2
- PLCG2 -> D-myo-Inositol 1,4,5-trisphosphate; Diacylglycerol
- PLA2G4A group -> Arachidonate
- PRKCZ/PRKCI -> RAP1A group
- F2 -> F2R/F2RL3
- F2R/F2RL3 -> GNA13; GNAQ
- ATP -> P2RX1
- STIM1 -> ORAI1 (indirect effect)
- ADP -> P2RX1; P2RY1; P2RY12
- P2RY1 -> GNAQ
- P2RY12 -> GNAI3/GNAI1/GNAI2
- GNAI3/GNAI1/GNAI2 -> PIK3CG/PIK3R5/PIK3R6
- GNAI3/GNAI1/GNAI2 -| ADCY1 group (ADCY1, ADCY2, ADCY3, ADCY4, ADCY5, ADCY6, ADCY7, ADCY8, ADCY9)
- ADCY1 group -> 3',5'-Cyclic AMP
- 3',5'-Cyclic AMP -| ITPR1/ITPR2/ITPR3
- 3',5'-Cyclic AMP -> PRKACA/PRKACB
- PRKACA/PRKACB -> VASP (phosphorylation)
- VASP -> ACTB/ACTG1
- ACTB/ACTG1 -> ITGA2B/ITGB3
- Calcium cation -> MYLK2 group (MYLK2, MYLK3, MYLK, MYLK4); RASGRP1/RASGRP2
- MYLK2 group -> 118880288 [MYL12]/118880289 [MYL12] (phosphorylation)
- FERMT3 -> ITGA2B/ITGB3
- COL1A1/COL1A2/COL3A1 -> GP6; ITGA2/ITGB1
- GP6 --- LYN; FYN; FCER1G
- FCER1G --- SYK
- FCER1G -> PIK3CD group (PIK3CD, PIK3CA, PIK3CB, PIK3R1, PIK3R2, 118901944 [PIK3R1_2_3])
- PIK3CD group -> the complex of LCP2 + BTK + PLCG2; AKT2/AKT1/AKT3 (indirect effect)
- AKT2/AKT1/AKT3 -> NOS3 (phosphorylation)
- NOS3 -> Nitric oxide
- Nitric oxide -> GUCY1A1/GUCY1A2/GUCY1B1
- GUCY1A1/GUCY1A2/GUCY1B1 -> 3',5'-Cyclic GMP
- 3',5'-Cyclic GMP -> PRKG1/PRKG2
- PRKG1/PRKG2 -> MAPK11 group (MAPK11, MAPK12, MAPK13, MAPK14)
- MAPK11 group -> MAPK3/MAPK1
- MAPK3/MAPK1 -> PLA2G4A group (indirect effect)
- FYN -> FCER1G (phosphorylation)
- LYN -> FCER1G (phosphorylation)
- ITGA2/ITGB1 -> PIK3CD group
- Prostaglandin I2 -> PTGIR
- PTGIR -> GNAS/118882033 [GNAS]
- GNAS/118882033 [GNAS] -> ADCY1 group
- Phosphatidylinositol-3,4,5-trisphosphate -> RASGRP1/RASGRP2; AKT2/AKT1/AKT3
- ADAMTS13 -| VWF
- VWF -> the complex of GP1BA + GP1BB + GP9 + GP5
- the complex of GP1BA + GP1BB + GP9 + GP5 --- LYN
- the complex of GP1BA + GP1BB + GP9 + GP5 -> PIK3CD group
- PTGS1 -> Prostaglandin H2; Prostaglandin G2
- TBXAS1 -> Thromboxane A2

Genes
- PTGS1 (118897262): prostaglandin G/H synthase 1 isoform X1 [K00509; EC 1.14.99.1]
- MYLK2 (118881824): myosin light chain kinase 2, skeletal/cardiac muscle [K00907; EC 2.7.11.18]
- MYLK3 (118885909): myosin light chain kinase 3 isoform X1 [K00907; EC 2.7.11.18]
- MYLK (118894780): myosin light chain kinase, smooth muscle isoform X1 [K00907; EC 2.7.11.18]
- MYLK4 (118903251): myosin light chain kinase family member 4 isoform X1 [K00907; EC 2.7.11.18]
- PIK3CD (118892181): phosphatidylinositol 4,5-bisphosphate 3-kinase catalytic subunit delta isoform isoform X1 [K00922; EC 2.7.1.153]
- PIK3CA (118894592): LOW QUALITY PROTEIN: phosphatidylinositol 4,5-bisphosphate 3-kinase catalytic subunit alpha isoform [K00922; EC 2.7.1.153]
- PIK3CB (118894671): phosphatidylinositol 4,5-bisphosphate 3-kinase catalytic subunit beta isoform isoform X1 [K00922; EC 2.7.1.153]
- F2 (118899281): prothrombin isoform X1 [K01313; EC 3.4.21.5]
- TBXAS1 (118901337): thromboxane-A synthase [K01832; EC 5.3.99.5]
- PIK3R1 (118891709): phosphatidylinositol 3-kinase regulatory subunit alpha isoform X1 [K02649]
- PIK3R2 (118892996): phosphatidylinositol 3-kinase regulatory subunit beta isoform X1 [K02649]
- 118901944: phosphatidylinositol 3-kinase regulatory subunit gamma [K02649]
- VWF (118901659): von Willebrand factor isoform X1 [K03900]
- FGA (118895849): fibrinogen alpha chain [K03903]
- FGB (118895672): fibrinogen beta chain isoform X1 [K03904]
- FGG (118895651): fibrinogen gamma chain isoform X1 [K03905]
- F2R (118893408): proteinase-activated receptor 1 [K03914]
- F2RL3 (118893656): proteinase-activated receptor 4 [K04236]
- PTGIR (118885207): prostacyclin receptor [K04263]
- TBXA2R (118892795): thromboxane A2 receptor [K04264]
- P2RY1 (118894675): P2Y purinoceptor 1 [K04270]
- P2RY12 (118894639): P2Y purinoceptor 12 [K04298]
- PRKACA (118892306): cAMP-dependent protein kinase catalytic subunit alpha [K04345; EC 2.7.11.11]
- PRKACB (118903730): cAMP-dependent protein kinase catalytic subunit beta isoform X1 [K04345; EC 2.7.11.11]
- RASGRP1 (118891032): RAS guanyl-releasing protein 1 isoform X1 [K04350]
- RAP1A (118897636): Ras-related protein Rap-1A [K04353]
- MAPK3 (118880663): mitogen-activated protein kinase 3 isoform X1 [K04371; EC 2.7.11.24]
- MAPK1 (118906690): mitogen-activated protein kinase 1 [K04371; EC 2.7.11.24]
- MAPK11 (118901762): mitogen-activated protein kinase 11 isoform X1 [K04441; EC 2.7.11.24]
- MAPK12 (118901763): mitogen-activated protein kinase 12 isoform X1 [K04441; EC 2.7.11.24]
- MAPK13 (118904356): mitogen-activated protein kinase 13 isoform X1 [K04441; EC 2.7.11.24]
- MAPK14 (118904357): mitogen-activated protein kinase 14 isoform X1 [K04441; EC 2.7.11.24]
- AKT2 (118884787): RAC-beta serine/threonine-protein kinase isoform X1 [K04456; EC 2.7.11.1]
- AKT1 (118890216): RAC-alpha serine/threonine-protein kinase isoform X1 [K04456; EC 2.7.11.1]
- AKT3 (118900614): RAC-gamma serine/threonine-protein kinase isoform X1 [K04456; EC 2.7.11.1]
- RHOA (118903118): transforming protein RhoA [K04513]
- ROCK1 (118879889): rho-associated protein kinase 1 [K04514; EC 2.7.11.39]
- GNAI3 (118891009): guanine nucleotide-binding protein G(i) subunit alpha [K04630]
- GNAI1 (118900592): guanine nucleotide-binding protein G(i) subunit alpha-1 [K04630]
- GNAI2 (118903884): guanine nucleotide-binding protein G(i) subunit alpha-2 [K04630]
- GNAS (118882031): guanine nucleotide-binding protein G(s) subunit alpha isoforms XLas isoform X1 [K04632]
- 118882033: neuroendocrine secretory protein 55-like [K04632]
- GNAQ (118897318): guanine nucleotide-binding protein G(q) subunit alpha [K04634]
- GNA13 (118886324): guanine nucleotide-binding protein subunit alpha-13 isoform X1 [K04639]
- ITPR1 (118903530): inositol 1,4,5-triphosphate receptor type 1 [K04958]
- ITPR2 (118901583): inositol 1,4,5-triphosphate receptor type 2 [K04959]
- ITPR3 (118903133): inositol 1,4,5-triphosphate receptor type 3 [K04960]
- P2RX1 (118886481): P2X purinoceptor 1 [K05215]
- ACTB (118881303): actin, cytoplasmic 1 [K05692]
- ACTG1 (118886268): actin, cytoplasmic 2 [K05692]
- FYN (118905159): tyrosine-protein kinase Fyn isoform X1 [K05703; EC 2.7.10.2]
- SRC (118881157): proto-oncogene tyrosine-protein kinase Src isoform X1 [K05704; EC 2.7.10.2]
- ITGB1 (118889619): integrin beta-1 isoform X1 [K05719]
- ARHGAP35 (118884788): glucocorticoid receptor DNA-binding factor 1 [K05732]
- LYN (118883303): tyrosine-protein kinase Lyn isoform X1 [K05854; EC 2.7.10.2]
- SYK (118897548): tyrosine-protein kinase SYK isoform X1 [K05855; EC 2.7.10.2]
- PLCB4 (118881432): LOW QUALITY PROTEIN: 1-phosphatidylinositol 4,5-bisphosphate phosphodiesterase beta-4 [K05858; EC 3.1.4.11]
- PLCB1 (118881571): 1-phosphatidylinositol 4,5-bisphosphate phosphodiesterase beta-1 isoform X1 [K05858; EC 3.1.4.11]
- PLCB2 (118889857): LOW QUALITY PROTEIN: 1-phosphatidylinositol 4,5-bisphosphate phosphodiesterase beta-2 [K05858; EC 3.1.4.11]
- PLCB3 (118899866): 1-phosphatidylinositol 4,5-bisphosphate phosphodiesterase beta-3 [K05858; EC 3.1.4.11]
- PLCG2 (118885802): LOW QUALITY PROTEIN: 1-phosphatidylinositol 4,5-bisphosphate phosphodiesterase gamma-2 [K05859; EC 3.1.4.11]
- PRKCI (118894743): protein kinase C iota type [K06069; EC 2.7.11.13]
- COL1A1 (118886267): collagen type I alpha [K06236]
- COL1A2 (118900479): collagen type I alpha [K06236]
- GP5 (118893999): platelet glycoprotein V [K06260]
- GP1BA (118886621): platelet glycoprotein Ib alpha chain [K06261]
- GP1BB (118879987): platelet glycoprotein Ib beta chain [K06262]
- GP9 (118903120): platelet glycoprotein IX [K06263]
- GP6 (118884785): platelet glycoprotein VI [K06264]
- PPP1CC (118879939): serine/threonine-protein phosphatase PP1-gamma catalytic subunit [K06269; EC 3.1.3.16]
- PPP1CA (118898761): serine/threonine-protein phosphatase PP1-alpha catalytic subunit [K06269; EC 3.1.3.16]
- PPP1CB (118905689): serine/threonine-protein phosphatase PP1-beta catalytic subunit [K06269; EC 3.1.3.16]
- PPP1R12A (118901861): protein phosphatase 1 regulatory subunit 12A [K06270]
- TLN2 (118890403): talin-2 isoform X1 [K06271]
- TLN1 (118896759): talin-1 isoform X1 [K06271]
- VASP (118884675): vasodilator-stimulated phosphoprotein isoform X1 [K06274]
- 118895622: low affinity immunoglobulin gamma Fc receptor II-a [K06472]
- ITGA2B (118886074): integrin alpha-IIb [K06476]
- ITGA2 (118892661): integrin alpha-2 [K06481]
- ITGB3 (118886865): integrin beta-3 [K06493]
- LCP2 (118892550): lymphocyte cytosolic protein 2 [K07361]
- BTK (118888611): tyrosine-protein kinase BTK [K07370; EC 2.7.10.2]
- PRKG1 (118882429): cGMP-dependent protein kinase 1 isoform X1 [K07376; EC 2.7.11.12]
- ARHGEF12 (118899861): Rho guanine nucleotide exchange factor 12 [K07532]
- 118898513: ras-related protein Rap-1b [K07836]
- 118900105: ras-related protein Rap-1b-like [K07836]
- RAP1B (118901719): ras-related protein Rap-1b [K07836]
- FCER1G (118885674): high affinity immunoglobulin epsilon receptor subunit gamma isoform X1 [K07983]
- ADCY1 (118900990): adenylate cyclase type 1 isoform X1 [K08041; EC 4.6.1.1]
- ADCY2 (118893277): adenylate cyclase type 2 isoform X1 [K08042; EC 4.6.1.1]
- ADCY3 (118905966): adenylate cyclase type 3 isoform X1 [K08043; EC 4.6.1.1]
- ADCY4 (118891059): adenylate cyclase type 4 isoform X1 [K08044; EC 4.6.1.1]
- ADCY5 (118894820): adenylate cyclase type 5 isoform X1 [K08045; EC 4.6.1.1]
- ADCY6 (118902170): adenylate cyclase type 6 isoform X1 [K08046; EC 4.6.1.1]
- ADCY7 (118884739): LOW QUALITY PROTEIN: adenylate cyclase type 7 [K08047; EC 4.6.1.1]
- ADCY8 (118883477): adenylate cyclase type 8 isoform X1 [K08048; EC 4.6.1.1]
- ADCY9 (118881054): adenylate cyclase type 9 [K08049; EC 4.6.1.1]
- SNAP23 (118889756): synaptosomal-associated protein 23 isoform X1 [K08508]
- VAMP8 (118905665): vesicle-associated membrane protein 8 [K08512]
- ADAMTS13 (118897540): A disintegrin and metalloproteinase with thrombospondin motifs 13 [K08627; EC 3.4.24.87]
- GUCY1A1 (118895949): guanylate cyclase soluble subunit alpha-1 isoform X1 [K12318; EC 4.6.1.2]
- GUCY1A2 (118899907): guanylate cyclase soluble subunit alpha-2 [K12318; EC 4.6.1.2]
- GUCY1B1 (118895608): guanylate cyclase soluble subunit beta-1 isoform X1 [K12319; EC 4.6.1.2]
- ARHGEF1 (118885751): Rho guanine nucleotide exchange factor 1 [K12330]
- RASGRP2 (118899994): RAS guanyl-releasing protein 2 isoform X1 [K12361]
- 118880288: myosin regulatory light polypeptide 9 isoform X1 [K12757]
- 118880289: myosin regulatory light chain 12B [K12757]
- NOS3 (118901142): nitric oxide synthase, endothelial isoform X1 [K13242; EC 1.14.13.39]
- ORAI1 (118880243): calcium release-activated calcium channel protein 1 [K16056]
- STIM1 (118898904): stromal interaction molecule 1 [K16059]
- PLA2G4A (118885483): cytosolic phospholipase A2 isoform X1 [K16342; EC 3.1.1.4]
- PLA2G4F (118891311): cytosolic phospholipase A2 zeta isoform X1 [K16342; EC 3.1.1.4]
- PLA2G4D (118891313): LOW QUALITY PROTEIN: cytosolic phospholipase A2 delta [K16342; EC 3.1.1.4]
- PLA2G4E (118891314): cytosolic phospholipase A2 epsilon isoform X1 [K16342; EC 3.1.1.4]
- PLA2G4B (118891315): cytosolic phospholipase A2 beta [K16342; EC 3.1.1.4]
- FERMT3 (118899242): fermitin family homolog 3 [K17084]
- ROCK2 (118905800): LOW QUALITY PROTEIN: rho-associated protein kinase 2 [K17388; EC 2.7.11.39]
- APBB1IP (118890253): amyloid beta A4 precursor protein-binding family B member 1-interacting protein [K17704]
- PRKCZ (118901701): protein kinase C zeta type isoform X1 [K18952; EC 2.7.11.13]
- PRKG2 (118895587): cGMP-dependent protein kinase 2 isoform X1 [K19477; EC 2.7.11.12]
- COL3A1 (118897848): collagen type III alpha [K19720]
- PIK3CG (118900854): phosphatidylinositol 4,5-bisphosphate 3-kinase catalytic subunit gamma isoform [K21289; EC 2.7.1.153]
- PIK3R5 (118886150): phosphoinositide-3-kinase regulatory subunit 5/6 [K21290]
- PIK3R6 (118886847): phosphoinositide-3-kinase regulatory subunit 5/6 [K21290]

Name of this pathway: Platelet activation - Balaenoptera musculus (blue whale)
KEGG pathway bmus04611
Class: Organismal Systems > Immune system
